Butanoate metabolism in Clostridium butyricum E4 str. BoNT E BL5262

Class: Lipid metabolism. Proteins placed by automatic annotation (unreviewed entries).

Other members. Genes: hbd (CLP_3850, C4IEM5)
